# Ascorbate and aldarate metabolism - Maribellus comscasis
KEGG pathway mcos00053
Organism: Maribellus comscasis (Prokaryotes > Bacteria > Bacteroidota > Maribellus)
Genes are placed on KEGG's reference pathway by orthology. The organism may not use every step.
Class: Metabolism > Carbohydrate metabolism

[UDP-GlcA/GalA biosynthesis, UDP-Glc => UDP-GlcA => UDP-GalA (module M00999, complete in this genome)]
Step 1: UDP-glucose => UDP-glucuronate. UDP-glucose + H2O + 2 NAD+ <=> UDP-glucuronate + 2 NADH + 2 H+ (R00286, EC 1.1.1.22). Catalysed by UDPglucose 6-dehydrogenase: GM418_19015.
Step 2: UDP-glucuronate <=> UDP-D-galacturonate (R01385, EC 5.1.3.6). Catalysed by UDP-glucuronate 4-epimerase: GM418_20950.

[Further reactions]
L-Gulonate <=> L-Gulono-1,4-lactone. L-Gulono-1,4-lactone + H2O <=> L-Gulonate (R02933, EC 3.1.1.17). Catalysed by gluconolactonase: GM418_02830, GM418_02925.
L-Xylulose 5-phosphate => L-Ribulose 5-phosphate. L-Ribulose 5-phosphate <=> L-Xylulose 5-phosphate (R03244, EC 5.1.3.22). Catalysed by L-ribulose-5-phosphate 3-epimerase: GM418_07235, GM418_15650.
L-Ribulose 5-phosphate <=> D-Xylulose 5-phosphate (R05850, EC 5.1.3.4). Catalysed by L-ribulose-5-phosphate 4-epimerase: araD (GM418_02040).
D-Glucuronate <=> D-Glucuronate 1-phosphate. ATP + D-Glucuronate <=> ADP + D-Glucuronate 1-phosphate (R01476, EC 2.7.1.43). Catalysed by glucuronokinase: GM418_21700.
L-Galactose => L-Galactono-1,4-lactone. L-Galactose + NAD+ <=> L-Galactono-1,4-lactone + NADH + H+ (R07675, EC 1.1.1.122). Catalysed by D-threo-aldose 1-dehydrogenase: GM418_23515.
D-Glucuronolactone <=> D-Glucarate. D-Glucuronolactone + NAD+ + 2 H2O <=> D-Glucarate + NADH + H+ (R02957, EC 1.2.1.3). Catalysed by aldehyde dehydrogenase (NAD+): GM418_12005.
2,5-Dioxopentanoate <=> 2-Oxoglutarate. 2,5-Dioxopentanoate + NADP+ + H2O <=> 2-Oxoglutarate + NADPH + H+ (R00264, EC 1.2.1.26, 1.2.1.3). Catalysed by aldehyde dehydrogenase (NAD+): GM418_12005; 2,5-dioxopentanoate dehydrogenase: GM418_07490.
D-Galactaro-1,4-lactone <=> 5-Dehydro-4-deoxy-D-glucarate (R10847, EC 5.5.1.27). Catalysed by D-galactarolactone cycloisomerase: GM418_07785.
L-Galactonate => D-Tagaturonate. L-Galactonate + NAD+ <=> D-Tagaturonate + NADH + H+ (R12146, EC 1.1.1.414). Catalysed by L-galactonate 5-dehydrogenase: GM418_23520.
3-Dehydro-L-gulonate <=> (4R,5S)-4,5,6-Trihydroxy-2,3-dioxohexanoate. 3-Dehydro-L-gulonate + NAD+ <=> (4R,5S)-4,5,6-Trihydroxy-2,3-dioxohexanoate + NADH + H+ (R02637, EC 1.1.1.130). Catalysed by 3-dehydro-L-gulonate 2-dehydrogenase: GM418_15300.
3-Dehydro-L-gulonate <=> (4R,5S)-4,5,6-Trihydroxy-2,3-dioxohexanoate. 3-Dehydro-L-gulonate + NADP+ <=> (4R,5S)-4,5,6-Trihydroxy-2,3-dioxohexanoate + NADPH + H+ (R02639, EC 1.1.1.130). Catalysed by 3-dehydro-L-gulonate 2-dehydrogenase: GM418_15300.
3-Dehydro-L-gulonate => 3-Dehydro-L-gulonate 6-phosphate. 3-Dehydro-L-gulonate + ATP <=> 3-Dehydro-L-gulonate 6-phosphate + ADP (R07127, EC 2.7.1.53). Catalysed by L-xylulokinase: GM418_25895.

[Modules complete in this genome]
UDP-GlcA/GalA biosynthesis, UDP-Glc => UDP-GlcA => UDP-GalA (M00999)
